Glyoxylate and dicarboxylate metabolism - Xanthomonas tesorieronis
KEGG pathway xts00630
Organism: Xanthomonas tesorieronis (Prokaryotes > Bacteria > other Gammaproteobacteria > Xanthomonas)
Genes are placed on KEGG's reference pathway by orthology. The organism may not use every step.
Only part of this genome's gene assignments is listed here.
Class: Metabolism > Carbohydrate metabolism

[Glyoxylate cycle (module M00012, complete in this genome)]
Step 1: Acetyl-CoA + Oxaloacetate <=> Citrate. Citrate + CoA <=> Acetyl-CoA + H2O + Oxaloacetate (R00351, EC 2.3.3.5). Catalysed by 2-methylcitrate synthase: prpC (AB3X08_16120).
Step 2: Citrate <=> cis-Aconitate. Citrate <=> cis-Aconitate + H2O (R01325, EC 4.2.1.3). Catalysed by aconitate hydratase 2 / 2-methylisocitrate dehydratase: acnB (AB3X08_11800); aconitate hydratase A / 2-methylisocitrate dehydratase: acnA (AB3X08_11815).
Step 3: cis-Aconitate <=> Isocitrate. Isocitrate <=> cis-Aconitate + H2O (R01900, EC 4.2.1.3). Catalysed by aconitate hydratase 2 / 2-methylisocitrate dehydratase: acnB; aconitate hydratase A / 2-methylisocitrate dehydratase: acnA.
Step 4: Isocitrate => Glyoxylate. Isocitrate <=> Succinate + Glyoxylate (R00479, EC 4.1.3.1). Catalysed by isocitrate/methylisocitrate lyase: aceA (AB3X08_01595).
Step 5: Acetyl-CoA + Glyoxylate <=> (S)-Malate. (S)-Malate + CoA <=> Acetyl-CoA + H2O + Glyoxylate (R00472, EC 2.3.3.9). Catalysed by malate synthase: aceB (AB3X08_01590).
Step 6: (S)-Malate <=> Oxaloacetate. Reaction R00342.

[Further reactions]
- Acetyl-CoA => Acetoacetyl-CoA. 2 Acetyl-CoA <=> CoA + Acetoacetyl-CoA (R00238, EC 2.3.1.9). Catalysed by acetyl-CoA C-acetyltransferase: AB3X08_14890.
- 2-Phosphoglycolate => Glycolate. 2-Phosphoglycolate + H2O <=> Glycolate + Orthophosphate (R01334, EC 3.1.3.18). Catalysed by phosphoglycolate phosphatase: AB3X08_20455.
- Hydrogen peroxide => Oxygen. 2 Hydrogen peroxide <=> Oxygen + 2 H2O (R00009, EC 1.11.1.6). Catalysed by catalase: katB (AB3X08_01975).
- Glycine => L-Serine. 5,10-Methylenetetrahydrofolate + Glycine + H2O <=> Tetrahydrofolate + L-Serine (R00945, EC 2.1.2.1). Catalysed by glycine hydroxymethyltransferase: glyA (AB3X08_18240).
- Glycine => Ammonia. Glycine + Tetrahydrofolate + NAD+ <=> 5,10-Methylenetetrahydrofolate + Ammonia + CO2 + NADH + H+ (R01221, EC 1.4.1.27). Catalysed by glycine cleavage system P protein (glycine dehydrogenase): gcvP (AB3X08_15730); dihydrolipoyl dehydrogenase: lpdA (AB3X08_09945), lpdA (AB3X08_18975); glycine cleavage system T protein (aminomethyltransferase): gcvT (AB3X08_06655); glycine cleavage system H protein: gcvH (AB3X08_06660).
- L-Glutamate => L-Glutamine. ATP + L-Glutamate + Ammonia <=> ADP + Orthophosphate + L-Glutamine (R00253, EC 6.3.1.2). Catalysed by glutamine synthetase: glnA (AB3X08_01270).
- Acetate => Acetyl-CoA. ATP + Acetate + CoA <=> AMP + Diphosphate + Acetyl-CoA (R00235, EC 6.2.1.1). Catalysed by acetyl-CoA synthetase: acs (AB3X08_21920).
- N-Formylderivatives => Formate. N-Formyl-L-glutamate + H2O <=> Formate + L-Glutamate (R00525, EC 3.5.1.68). Catalysed by N-formylglutamate deformylase: hutG (AB3X08_10315).
- N-Formylderivatives => Formate. 10-Formyltetrahydrofolate + H2O <=> Formate + Tetrahydrofolate (R00944, EC 3.5.1.10). Catalysed by formyltetrahydrofolate deformylase: purU (AB3X08_21160).

[Modules complete in this genome]
- Glyoxylate cycle (M00012)
- Glycine cleavage system (M00621)
